L-leucine degradation in Cladophialophora bantiana CBS 173.52

Class: Amino-acid degradation. Proteins placed by automatic annotation (unreviewed entries).

Sub-pathway: (S)-3-hydroxy-3-methylglutaryl-CoA from 3-isovaleryl-CoA
Step 2 of 3: methylcrotonoyl-CoA carboxylase (EC 6.4.1.4). Genes: Z519_09910 (A0A0D2H8Z5), Z519_04721 (A0A0D2IDB7)
  3-methylbut-2-enoyl-CoA + hydrogencarbonate + ATP = 3-methyl-(2E)-glutaconyl-CoA + ADP + phosphate + H(+) [RHEA:13589]

Not placed at a step:
Member: propionyl-CoA carboxylase (EC 6.4.1.3). Genes: Z519_03383 (A0A0D2IHU7)
  propanoyl-CoA + hydrogencarbonate + ATP = (S)-methylmalonyl-CoA + ADP + phosphate + H(+) [RHEA:23720]
  butanoyl-CoA + hydrogencarbonate + ATP = (2S)-ethylmalonyl-CoA + ADP + phosphate + H(+) [RHEA:59520]
Member: propionyl-CoA carboxylase (EC 6.4.1.3). Genes: Z519_09122 (A0A0D2EKG9)
  butanoyl-CoA + hydrogencarbonate + ATP = (2S)-ethylmalonyl-CoA + ADP + phosphate + H(+) [RHEA:59520]
  propanoyl-CoA + hydrogencarbonate + ATP = (S)-methylmalonyl-CoA + ADP + phosphate + H(+) [RHEA:23720]
